Pyrimidine metabolism - Gemmata obscuriglobus
KEGG pathway gog00240
Organism: Gemmata obscuriglobus (Prokaryotes > Bacteria > Planctomycetota > Gemmata)
Projected from a reference pathway through KEGG orthologs, so not all of it need apply to this organism.
Class: Metabolism > Nucleotide metabolism

## Pyrimidine ribonucleotide biosynthesis, UMP => UDP/UTP,CDP/CTP (module M00052, complete in this genome)
1. UMP <=> UDP. ATP + UMP <=> ADP + UDP (R00158, EC 2.7.4.22). Catalysed by uridylate kinase: C1280_17495.
2. UDP <=> UTP. ATP + UDP <=> ADP + UTP (R00156, EC 2.7.4.6). Catalysed by nucleoside-diphosphate kinase: C1280_32110.
3. UTP => CTP. ATP + UTP + Ammonia <=> ADP + Orthophosphate + CTP (R00571, EC 6.3.4.2). Catalysed by CTP synthase: pyrG (C1280_04580). Alternatively: ATP + UTP + L-Glutamine + H2O <=> ADP + Orthophosphate + CTP + L-Glutamate (R00573, EC 6.3.4.2). Catalysed by CTP synthase: pyrG.
4. CTP <=> CDP. ATP + CDP <=> ADP + CTP (R00570, EC 2.7.4.6). Catalysed by nucleoside-diphosphate kinase: C1280_32110.

## Deoxyribonucleotide biosynthesis, ADP/GDP/CDP/UDP => dATP/dGTP/dCTP/dUTP (module M00053, complete in this genome)
1. ADP => dADP. dADP + Thioredoxin disulfide + H2O <=> Thioredoxin + ADP (R02017, EC 1.17.4.1). Catalysed by ribonucleoside-diphosphate reductase alpha chain: C1280_10950, C1280_24890; ribonucleoside-diphosphate reductase beta chain: C1280_24895.
2. dADP => dATP. ATP + dADP <=> ADP + dATP (R01137, EC 2.7.4.6). Catalysed by nucleoside-diphosphate kinase: C1280_32110.
3. New starting compound: GDP => dGDP. dGDP + Thioredoxin disulfide + H2O <=> GDP + Thioredoxin (R02019, EC 1.17.4.1). Catalysed by ribonucleoside-diphosphate reductase alpha chain: C1280_10950, C1280_24890; ribonucleoside-diphosphate reductase beta chain: C1280_24895.
4. dGDP => dGTP. ATP + dGDP <=> ADP + dGTP (R01857, EC 2.7.4.6). Catalysed by nucleoside-diphosphate kinase: C1280_32110.
5. New starting compound: CDP => dCDP. dCDP + Thioredoxin disulfide + H2O <=> Thioredoxin + CDP (R02024, EC 1.17.4.1). Catalysed by ribonucleoside-diphosphate reductase alpha chain: C1280_10950, C1280_24890; ribonucleoside-diphosphate reductase beta chain: C1280_24895.
6. dCDP <=> dCTP. ATP + dCDP <=> ADP + dCTP (R02326, EC 2.7.4.6). Catalysed by nucleoside-diphosphate kinase: C1280_32110.
7. New starting compound: UDP => dUDP. dUDP + Thioredoxin disulfide + H2O <=> Thioredoxin + UDP (R02018, EC 1.17.4.1). Catalysed by ribonucleoside-diphosphate reductase alpha chain: C1280_10950, C1280_24890; ribonucleoside-diphosphate reductase beta chain: C1280_24895.
8. dUDP <=> dUTP. ATP + dUDP <=> ADP + dUTP (R02331, EC 2.7.4.6). Catalysed by nucleoside-diphosphate kinase: C1280_32110.

## De novo pyrimidine biosynthesis, glutamine (+ PRPP) => UMP (module M00051, partly present)
1. L-Glutamine => Carbamoyl phosphate. 2 ATP + L-Glutamine + HCO3- + H2O <=> 2 ADP + Orthophosphate + L-Glutamate + Carbamoyl phosphate (R00575, EC 6.3.5.5). Catalysed by carbamoyl-phosphate synthase large subunit: carB (C1280_17605); carbamoyl-phosphate synthase small subunit: C1280_32385.
2. Carbamoyl phosphate => N-Carbamoyl-L-aspartate. Carbamoyl phosphate + L-Aspartate <=> Orthophosphate + N-Carbamoyl-L-aspartate (R01397, EC 2.1.3.2). Catalysed by aspartate carbamoyltransferase catalytic subunit: C1280_36555.
3. N-Carbamoyl-L-aspartate <=> (S)-Dihydroorotate. (S)-Dihydroorotate + H2O <=> N-Carbamoyl-L-aspartate (R01993, EC 3.5.2.3). Catalysed by dihydroorotase: C1280_36595.
4. (S)-Dihydroorotate <=> Orotate. (S)-Dihydroorotate + NAD+ <=> Orotate + H+ + NADH (R01869, EC 1.3.1.14). Catalysed by dihydroorotate dehydrogenase electron transfer subunit: C1280_18840; dihydroorotate dehydrogenase (NAD+) catalytic subunit: C1280_31320.
5. Orotate + 5-Phospho-alpha-D-ribose 1-diphosphate <=> Orotidine 5'-phosphate. Orotidine 5'-phosphate + Diphosphate <=> Orotate + 5-Phospho-alpha-D-ribose 1-diphosphate (R01870, EC 2.4.2.10). Catalysed by orotate phosphoribosyltransferase: pyrE (C1280_36730).
6. Orotidine 5'-phosphate => UMP. Orotidine 5'-phosphate <=> UMP + CO2 (R00965, EC 4.1.1.23). Catalysed by orotidine-5'-phosphate decarboxylase: pyrF (C1280_33840).

## Pyrimidine deoxyribonucleotide biosynthesis, UDP => dTTP (module M00938, partly present)
1. UDP => dUDP. Reaction R02018 (C1280_10950, C1280_24890, C1280_24895), as in step 7 of module M00053.
2. dUDP <=> dUTP. Reaction R02331 (C1280_32110), as in step 8 of module M00053.
3. dUTP => dUMP. Reaction R02100. No gene is listed for this step.
4. dUMP => dTMP. 5,10-Methylenetetrahydrofolate + dUMP + NADPH + H+ <=> Tetrahydrofolate + dTMP + NADP+ (R06613, EC 2.1.1.148). Catalysed by thymidylate synthase (FAD): C1280_17980, C1280_26295, thyX (C1280_34335).
5. dTMP => dTDP. ATP + dTMP <=> ADP + dTDP (R02094, EC 2.7.4.9). Catalysed by dTMP kinase: tmk (C1280_15970).
6. dTDP <=> dTTP. ATP + dTDP <=> ADP + dTTP (R02093, EC 2.7.4.6). Catalysed by nucleoside-diphosphate kinase: C1280_32110.

## Further reactions
* Uracil => UMP. UMP + Diphosphate <=> Uracil + 5-Phospho-alpha-D-ribose 1-diphosphate (R00966, EC 2.4.2.9). Catalysed by uracil phosphoribosyltransferase: C1280_11180.
* UMP => Uridine. UMP + H2O <=> Uridine + Orthophosphate (R00963, EC 3.1.3.5). Catalysed by 5'-nucleotidase: C1280_34900; 5'/3'-nucleotidase: C1280_04355, C1280_10500.
* Uracil <=> Pseudouridine 5'-phosphate. Uracil + D-Ribose 5-phosphate <=> Pseudouridine 5'-phosphate + H2O (R01055, EC 4.2.1.70). Catalysed by pseudouridylate synthase: C1280_22980.
* dUMP => dUDP. ATP + dUMP <=> ADP + dUDP (R02098, EC 2.7.4.9). Catalysed by dTMP kinase: tmk.
* dUMP => Deoxyuridine. dUMP + H2O <=> Deoxyuridine + Orthophosphate (R02102, EC 3.1.3.5). Catalysed by 5'-nucleotidase: C1280_34900; 5'/3'-nucleotidase: C1280_04355, C1280_10500.
* dTMP => Thymidine. dTMP + H2O <=> Thymidine + Orthophosphate (R01569, EC 3.1.3.5). Catalysed by 5'-nucleotidase: C1280_34900; 5'/3'-nucleotidase: C1280_04355, C1280_10500.
* dTTP => dTMP. dTTP + H2O <=> dTMP + Diphosphate (R11323, EC 3.6.1.-). Catalysed by nucleoside triphosphate pyrophosphatase: maf (C1280_30995).
* UTP => UMP. UTP + H2O <=> UMP + Diphosphate (R00662, EC 3.6.1.-). Catalysed by nucleoside triphosphate pyrophosphatase: maf.
* CTP => CMP. CTP + H2O <=> CMP + Diphosphate (R00515, EC 3.6.1.-). Catalysed by nucleoside triphosphate pyrophosphatase: maf.
* CMP => Cytidine. CMP + H2O <=> Cytidine + Orthophosphate (R00511, EC 3.1.3.5). Catalysed by 5'-nucleotidase: C1280_34900; 5'/3'-nucleotidase: C1280_04355, C1280_10500.
* CMP <=> CDP. ATP + CMP <=> ADP + CDP (R00512, EC 2.7.4.25). Catalysed by CMP/dCMP kinase: C1280_17575.
* dCMP => Deoxycytidine. dCMP + H2O <=> Deoxycytidine + Orthophosphate (R01664, EC 3.1.3.5). Catalysed by 5'-nucleotidase: C1280_34900; 5'/3'-nucleotidase: C1280_04355, C1280_10500.
* dCMP <=> dCDP. ATP + dCMP <=> ADP + dCDP (R01665, EC 2.7.4.25). Catalysed by CMP/dCMP kinase: C1280_17575.
* 2'-Deoxy-5-hydroxymethylcytidine-5'-diphosphate => 2'-Deoxy-5-hydroxymethylcytidine-5'-triphosphate. 2'-Deoxy-5-hydroxymethylcytidine-5'-diphosphate + ATP <=> 2'-Deoxy-5-hydroxymethylcytidine-5'-triphosphate + ADP (R00139, EC 2.7.4.6). Catalysed by nucleoside-diphosphate kinase: C1280_32110.
* Deoxycytidine => Deoxyuridine. Deoxycytidine + H2O <=> Deoxyuridine + Ammonia (R02485, EC 3.5.4.5). Catalysed by cytidine deaminase: C1280_09775.
* dCTP => dUTP. dCTP + H2O <=> dUTP + Ammonia (R02325, EC 3.5.4.13). Catalysed by dCTP deaminase: C1280_10945.
* Cytidine => Uridine. Cytidine + H2O <=> Uridine + Ammonia (R01878, EC 3.5.4.5). Catalysed by cytidine deaminase: C1280_09775.
* 3'-UMP => Uridine. 3'-UMP + H2O <=> Uridine + Orthophosphate (R01877, EC 3.1.3.6). Catalysed by 5'/3'-nucleotidase: C1280_04355, C1280_10500.
* 3'-CMP => Cytidine. 3'-CMP + H2O <=> Cytidine + Orthophosphate (R02370, EC 3.1.3.6). Catalysed by 5'/3'-nucleotidase: C1280_04355, C1280_10500.

## Modules complete in this genome
* Pyrimidine ribonucleotide biosynthesis, UMP => UDP/UTP,CDP/CTP (M00052)
* Deoxyribonucleotide biosynthesis, ADP/GDP/CDP/UDP => dATP/dGTP/dCTP/dUTP (M00053)
